Methylamine degradation in Microbispora cellulosiformans

Class: One-carbon metabolism. Proteins placed by automatic annotation (unreviewed entries).

Other members. Genes: F5972_15420 (A0A5J5K229), F5972_10090 (A0A5J5K644)
